Pathway: Riboflavin metabolism - Peterkaempfera podocarpi
KEGG pathway ppod00740
Organism: Peterkaempfera podocarpi (Prokaryotes > Bacteria > Actinomycetota > Peterkaempfera)
Derived from the reference map by orthology, which does not show that the pathway is active here.
Only part of this genome's gene assignments is listed here.
Class: Metabolism > Metabolism of cofactors and vitamins

## Reactions
* GTP => 2,5-Diamino-6-(5-phospho-D-ribosylamino)pyrimidin-4(3H)-one. GTP + 4 H2O <=> Formate + 2,5-Diamino-6-(5-phospho-D-ribosylamino)pyrimidin-4(3H)-one + 2 Orthophosphate (R00425, EC 3.5.4.25). Catalysed by GTP cyclohydrolase II: ribA (AB0761_35780).
* 5-Amino-6-(1-D-ribitylamino)uracil + L-3,4-Dihydroxybutan-2-one 4-phosphate => 6,7-Dimethyl-8-(D-ribityl)lumazine. 5-Amino-6-(1-D-ribitylamino)uracil + L-3,4-Dihydroxybutan-2-one 4-phosphate <=> 6,7-Dimethyl-8-(D-ribityl)lumazine + 2 H2O + Orthophosphate (R04457, EC 2.5.1.78). Catalysed by 6,7-dimethyl-8-ribityllumazine synthase: ribH (AB0761_07565).
